A KEGG organism pathway
Organism: Acetobacter pomorum (Prokaryotes > Bacteria > Alphaproteobacteria > Acetobacter)
The steps and any description are KEGG's general ones. This genome's genes are matched to them by orthology.
Only part of this genome's gene assignments is listed here.

Reactions:
- 3-Chloro-2-methyldienelactone => 3-Chloro-2-methylmaleylacetate. 3-Chloro-2-methyldienelactone + H2O <=> 3-Chloro-2-methylmaleylacetate (R09220, EC 3.1.1.45). Catalysed by carboxymethylenebutenolidase: CPF11_11340.
- 2-Chloro-5-methyl-cis-dienelactone => 2-Chloro-5-methylmaleylacetate. 2-Chloro-5-methyl-cis-dienelactone + H2O <=> 2-Chloro-5-methylmaleylacetate (R09222, EC 3.1.1.45). Catalysed by carboxymethylenebutenolidase: CPF11_11340.

Name of this pathway: Toluene degradation - Acetobacter pomorum
KEGG pathway apom00623
Class: Metabolism > Xenobiotics biodegradation and metabolism
